tetrahydrofolate salvage from 5,10-methenyltetrahydrofolate

Organism: Cucumis melo
Source: MuskmelonCyc enzyme list, placed on PMN pathways by enzyme name (computationally predicted pathway/genome database)

Reactions in order:
1. a 5,10-methenyltetrahydrofolate + H2O <=> an N10-formyltetrahydrofolate + H+ (EC 3.5.4.9; METHENYLTHFCYCLOHYDRO-RXN)
   enzyme: methenyltetrahydrofolate cyclohydrolase, encoded by MELO3C017979.2, MELO3C025279.2, MELO3C006130.2
2. an N10-formyltetrahydrofolate + N1-(5-phospho-β-D-ribosyl)glycinamide => a tetrahydrofolate + N2-formyl-N1-(5-phospho-β-D-ribosyl)glycinamide + H+ (EC 2.1.2.2; GART-RXN)
   enzyme: phosphoribosylglycinamide formyltransferase, encoded by MELO3C024353.2

Genes (4): MELO3C017979.2, MELO3C025279.2, MELO3C006130.2, MELO3C024353.2

Identifier: PWY-6613
Synonyms: folic acid salvage; folate salvage; THF salvage
Pathway class: Folate Biosynthesis
Linked pathways: 5,6,7,8-tetrahydrofolate -> folate polyglutamylation
Evidence in the reference record: experimental

Summary (from the reference record of this pathway):
General Background

Tetrahydrofolate (vitamin B9) and its derivatives, commonly termed folates, are essential cofactors that facilitate the transfer of one-carbon units from donor molecules into important biosynthetic pathways leading to methionine, purine, and pyrimidine biosynthesis. Folates also mediate the interconversion of serine and glycine, play a role in histidine catabolism [PMID 11001804], and in plants are also involved in photorespiration, amino acid metabolism and chloroplastic protein biosynthesis [PMID 11960743] [PMID 12644692].

Folates are abundant in green leaves, and folic acid was initially isolated from a large amount (four tons) of spinach leaves. The name folate is derived from the Latin folium (leaf) [PMID 3067148].

Folates are modified by the addition of glutamate moieties conjugated one to another via a series of γ-glutamyl links to form an oligo-γ-glutamyl tail. The polyglutamylated forms are usually preferred by the enzymes that use folates since the turnover rate of those compounds is markedly increased [PMID 9190084]. In addition, in eukaryotic cells the glutamylated forms of folate facilitate the retention of the vitamin within the cell and its subcellular compartments [PMID 1916088].

tetrahydropteroyl mono-L-glutamate (H4PteGlu1) is merely the parent structure of this large family of coenzymes. Members of the family differ in the oxidation state of the pteridine ring, the character of the one-carbon substituent at the N5 and N10 positions (see folate transformations I), and the number of conjugated glutamate residues (see folate polyglutamylation).

About This Pathway

While plants and many microorganisms can synthesize folate coenzymes by the de novo synthesis pathway (see superpathway of tetrahydrofolate biosynthesis), many of them are also capable of salvaging folate from different varieties, such as the 5,10-methenyl form, or the 5- or 10-formyl forms. This pathway describes the conversion of pre-existing 5,10-methylene-tetrahydrofolate and N10-formyl-tetrahydrofolate to tetrahydrofolate.

As vertebrates are not able to synthesize folate in vivo, they are absolutely dependent on nutritional sources, making folate a vitamin. Food folates exist mainly as the polyglutamylated forms N5-methyl-tetrahydrofolate and N10-formyl-tetrahydrofolate (formyl-H4PteGlun) [PMID 405403]. The polyglutamyl folates are first hydrolyzed to monoglutamate forms by γ-glutamyl hydrolase, and subsequently metabolized into N5-methyl-tetrahydropteroyl mono-L-glutamate. More about that process is found at the pathway glutamate removal from folates.

Insufficient supply of the vitamin in vertebrates leads to anemia in adults, and has been shown to cause neural tube malformation in human embryos [PMID 11744531]. In addition, folate defficiency has been linked to a number of other birth defects, several types of cancer, dementia, affective disorders, Down's syndrom, and serious conditions affecting pregnancy outcome (for a review, see [PMID 11001804]).
